Exchange and demand reactions in unclassified Veillonellaceae (metagenomic species pangenome msp_1065)
Subsystem of Gut microbiome atlas model msp_1065, a genome-scale metabolic model of unclassified Veillonellaceae (metagenomic species pangenome msp_1065). It holds 136 reactions.

Boundary reactions, boundary, both ways: Cl-; Cu2+; Mg; Ca2+; H2O; H2; Fe2+; fe3; L-Alanine; L-Arginine; L-Asparagine; L-Aspartate; L-Cysteine; L-Glutamate; L-Glutamine; L-Histidine; L-Isoleucine; L-Leucine; L-Lysine; L-Methionine; L-Phenylalanine; L-Threonine; L-Tryptophan; L-Tyrosine; L-Valine; Glycine; L-Proline; Mn2+; Co2+; Folate; H+; Zn2+; L-Serine.
Boundary reactions, boundary, closed by default: Sulfate; NH3; Nitrite; O2; H2S; Allantoin; BIOT; Cytidine; Cytosine; D-Alanine; Deoxyguanosine; Deoxyinosine; Deoxyuridine; D-Serine; Glycerol; GSH; Guanine; Homocysteine; L-Inositol; Ornithine; PPi; XAN; 5'-Deoxyadenosine; BET; Calomide; Cbl; Cys-Gly; Glycolaldehyde; Methanol; N-Acetyl-D-glucosamine; PM; Putrescine; Spermidine; Taurine; Thiamin; Oxidized glutathione; Adenine; Nicotinamide; D-Glutamate; Nitrate; N-Acetyl-D-mannosamine; Siroheme; Pimelate; Menaquinone 7; 2-Demethylmenaquinone 8; Menaquinone 8; Ubiquinone-8; ABEE; Nicotinamide ribonucleotide; 1,2-Diacyl-sn-glycerol dioctadecanoyl; Oxalate; L-Fucose; Arabinan; Amylose; Melitose; H2O2; NO; Sulfite.
Boundary reactions, boundary, leaves the system: Biomass; Butyrate; D-Lactate; Ethanol; Formate; L-Lactate; Propionate; CO2; Acetate; Succinate; (S,S)-2,3-Butanediol; Acetaldehyde; Choline; Acetoacetate; Formaldehyde; Fumarate; indol; Isovaleric acid.
Boundary reactions, boundary, enters the system: Phosphate; D-Glucose; Adenosine; AMP; Deoxyadenosine; Deoxycytidine; D-Ribose; Heme; HYXN; Inosine; LACT; L-Arabinose; Maltose; Niacin; Pyridoxal; Riboflavin; Sucrose; Thymidine; Thyminose; Uracil; Uridine; PAN; D-Fructose; D-Mannose; beta D-Galactose; Starch; Melibiose.